A KEGG organism pathway
Organism: Arabidopsis thaliana (thale cress) (Eukaryotes > Plants > Eudicots > Mustard family)

Reaction sequence 1:
Step 1: D-Glucose 1-phosphate => UDP-glucose. UTP + D-Glucose 1-phosphate <=> Diphosphate + UDP-glucose (R00289, EC 2.7.7.9). Catalysed by UTP---glucose-1-phosphate uridylyltransferase: UGP3 (AT3G56040).
Step 2: UDP-glucose => UDP-6-sulfoquinovose. UDP-glucose + Sulfite <=> UDP-6-sulfoquinovose + H2O (R05775, EC 3.13.1.1). Catalysed by UDP-sulfoquinovose synthase: SQD1 (AT4G33030).
Step 3: UDP-6-sulfoquinovose + 1,2-Diacyl-sn-glycerol => Sulfoquinovosyldiacylglycerol. UDP-6-sulfoquinovose + 1,2-Diacyl-sn-glycerol <=> Sulfoquinovosyldiacylglycerol + UDP (R06867). Catalysed by sulfoquinovosyltransferase: SQD2 (AT5G01220).

Further reactions:
* (2R)-3-Sulfolactate <=> 3-Sulfopyruvate. (2R)-3-Sulfolactate + NAD+ <=> 3-Sulfopyruvate + NADH + H+ (R07136, EC 1.1.1.37). Catalysed by malate dehydrogenase: c-NAD-MDH1 (AT1G04410), c-NAD-MDH2 (AT5G43330), c-NAD-MDH3 (AT5G56720); malate dehydrogenase: mMDH1 (AT1G53240), PMDH1 (AT2G22780), mMDH2 (AT3G15020), MDH (AT3G47520), PMDH2 (AT5G09660).

Name of this pathway: Sulfoquinovose metabolism - Arabidopsis thaliana (thale cress)
KEGG pathway ath00566

Modules complete in this genome:
* Sulfoquinovosyldiacylglycerol (SQDG) biosynthesis, glucose-1P => SQDG (M01048)
